# SNARE interactions in vesicular transport - Lepisosteus oculatus (spotted gar)
KEGG pathway loc04130
Organism: Lepisosteus oculatus (spotted gar) (Eukaryotes > Animals > Fishes > other Actinopterygii)
Genes are placed on KEGG's reference pathway by orthology. The organism may not use every step.
Class: Genetic Information Processing > Folding, sorting and degradation

## Interactions and regulation (reference wiring, genes placed by orthology)
Key: -> activation, -| inhibition, => induced expression, =| repressed expression, --- binding, -+- dissociation, ..> indirect effect, -/- lost interaction, ... state change.
vamp1/vamp2/vamp3 -> the complex of snap23 + stx1b group (stx1b, stx2b, stx4, 102693428 [STX1B_2_3])
vamp4 -> the complex of snap23 + stx1b group
vamp4 -> the complex of stx16 + stx6 + vti1b/vti1a
ykt6 -> the complex of vti1b/vti1a + stx8 + stx7l
bet1l/bet1 -> the complex of sec22b + gosr2 + stx5a
sec22b -> the complex of bnip1a + use1 + stx18

## Genes
stx1b (102682902): syntaxin-1B [K08486]
102693428: syntaxin-1A-like [K08486]
stx2b (102694575): syntaxin-2 isoform X3 [K08486]
102682483: syntaxin-11-like [K08487]
stx19 (102686639): syntaxin-19 [K08487]
102693933: syntaxin-11-like [K08487]
stx7l (102697923): syntaxin-7 [K08488]
stx16 (102691242): syntaxin-16 isoform X1 [K08489]
stx5a (102693662): syntaxin-5 [K08490]
stx17 (102690625): syntaxin-17 isoform X1 [K08491]
stx18 (102695457): syntaxin-18 [K08492]
vti1b (102689873): vesicle transport through interaction with t-SNAREs homolog 1B [K08493]
vti1a (102692813): vesicle transport through interaction with t-SNAREs homolog 1A isoform X2 [K08493]
gosr1 (102685215): Golgi SNAP receptor complex member 1 [K08495]
gosr2 (102695746): Golgi SNAP receptor complex member 2 [K08496]
bnip1a (102689115): vesicle transport protein SEC20 [K08497]
stx6 (102687773): syntaxin-6 [K08498]
stx8 (102697235): syntaxin-8 isoform X1 [K08501]
bet1l (102686303): BET1-like protein [K08504]
bet1 (102694690): BET1 homolog [K08504]
use1 (102697970): vesicle transport protein USE1 [K08507]
snap23 (102696126): synaptosomal-associated protein 23 [K08508]
snap29 (102691965): synaptosomal-associated protein 29 [K08509]
vamp1 (102684377): vesicle-associated membrane protein 1 [K08510]
102689238: vesicle-associated membrane protein 8-like [K08512]
vamp4 (102698962): vesicle-associated membrane protein 4 [K08513]
vamp5 (102689032): vesicle-associated membrane protein 5-like [K08514]
vamp7 (102691014): vesicle-associated membrane protein 7-like [K08515]
107075464: vesicle-associated membrane protein 7-like isoform X1 [K08515]
ykt6 (102694333): synaptobrevin homolog YKT6 [K08516]
sec22b (102690216): vesicle-trafficking protein SEC22b isoform X2 [K08517]
stx4 (102698613): syntaxin-4 [K13502]
vamp2 (102685103): vesicle-associated membrane protein 2 isoform X1 [K13504]
vamp3 (102694715): vesicle-associated membrane protein 3 [K13505]
